Xylogalacturonan biosynthesis

Organism: Jatropha curcas
Source: Plant Reactome R-JCU-5655010; GO: xylogalacturonan metabolic process (GO:0010398)

Inferred computationally, by protein orthology, from the curated rice pathway; names of forms and residue numbers follow that pathway's proteins.

Part of: Carbohydrate metabolism

Steps:

1. homogalacturonan + UDP-xyl => xylogalacturonan + UDP
Reaction: homogalacturonan + UDP-Xyl → xylogalacturonan + UDP
Takes place in: Golgi lumen
Catalyst: Homologues of XGD like (LOC_Os07g09050), UDP-xylosyltransferase activity
Where:
  UDP-Xyl = UDP-alpha-D-xylose(2-)
  Homologues of XGD like (LOC_Os07g09050) = any of JcCA0145841.20, JcCA0147561.10, JcCB0095931.20

Members (3): JcCA0145841.20, JcCA0147561.10, JcCB0095931.20